Coccomyxa subellipsoidea C-169: enzymatic reactions outside pathways, EC 1.16

Source: CsubellipsoideaCyc

Reactions:
- L-ascorbate [in] + Fe3+ [out] => monodehydroascorbate radical [in] + Fe2+ [out] (EC 1.16.5.1; RXN-15598)
   enzyme: ascorbate ferrireductase (transmembrane), encoded by 44519; evidence: computational
- 4 Fe2+ + 4 H+ + oxygen => 4 Fe3+ + 2 H2O (EC 1.16.3.1; RXN0-1483)
   enzyme: ferroxidase, encoded by 67369, 57039, 19698, 19440, 25419, 43468, 26987, 57040; evidence: computational
- 2 cob(I)yrinate a,c-diamide + FMN + 3 H+ <=> 2 cob(II)yrinate a,c-diamide + FMNH2 (EC 1.16.8.1; R343-RXN)
   enzyme: cob(II)yrinate a,c-diamide reductase, encoded by 53474; evidence: computational
- 2 siderophore-bound Fe(III) + NADH => 2 siderophore-bound Fe(II) + NAD+ + H+ (EC 1.16.1.7; FERRIC-CHELATE-REDUCTASE-RXN)
   enzyme: ferric-chelate reductase (NADH), encoded by 64970; evidence: computational
